Folate Metabolism in Staphylococcus auricularis DSM 20609
Subsystem of EMBL GEMs Staphylococcus auricularis DSM 20609, a genome-scale metabolic model of Staphylococcus auricularis DSM 20609. It holds 4 reactions and 3 genes.
The model file names no subsystems; reactions are grouped by the subsystem or pathway that their identifiers have in BiGG, VMH, KEGG or MetaCyc, so a group may be only a fragment of its pathway.

- ATP + Formate + 5,6,7,8-Tetrahydrofolate → 10-Formyltetrahydrofolate + ADP + Phosphate in the cytosol. Formate-tetrahydrofolate ligase (EC 6.3.4.3), encoded by folD.
- H2O + 5,10-Methenyltetrahydrofolate ⇌ 10-Formyltetrahydrofolate + H+ in the cytosol. Methenyltetrahydrofolate cyclohydrolase (EC 3.5.4.9), encoded by I6G39_RS04990.
- Glycolaldehyde + H2O + NAD+ → Glycolate + 2 H+ + NADH in the cytosol. Glycolaldehyde dehydrogenase (EC 1.2.1.21), encoded by betB.
- 5,10-Methylenetetrahydrofolate + NADP+ ⇌ 5,10-Methenyltetrahydrofolate + NADPH in the cytosol. Methylenetetrahydrofolate dehydrogenase (NADP) (EC 1.5.1.5), encoded by folD.

Genes: folD, betB, I6G39_RS04990